A KEGG organism pathway
Organism: Lentisphaerota bacterium zth2 (Prokaryotes > Bacteria > Lentisphaerota > unclassified Lentisphaerota)
The steps and any description are KEGG's general ones. This genome's genes are matched to them by orthology.
Only part of this genome's gene assignments is listed here.

[Reaction sequence 1 (genes listed for only part of it)]
1) alpha-D-Glucose => alpha-D-Glucose 6-phosphate. Reaction R01786 or R02189 or R09085.
2) alpha-D-Glucose 6-phosphate <=> D-Fructose 6-phosphate (R13199, EC 5.3.1.9). Catalysed by glucose-6-phosphate isomerase: pgi (JYG24_09820).
3) D-Fructose 6-phosphate => D-Fructose 1,6-bisphosphate. ATP + D-Fructose 6-phosphate <=> ADP + D-Fructose 1,6-bisphosphate (R00756, EC 2.7.1.11). Catalysed by 6-phosphofructokinase 1: JYG24_07165.
4) D-Fructose 1,6-bisphosphate <=> Glycerone phosphate + D-Glyceraldehyde 3-phosphate (R01068, EC 4.1.2.13). Catalysed by fructose-bisphosphate aldolase, class II: fbaA (JYG24_00280).
5) Glycerone phosphate <=> D-Glyceraldehyde 3-phosphate. D-Glyceraldehyde 3-phosphate <=> Glycerone phosphate (R01015, EC 5.3.1.1). Catalysed by triosephosphate isomerase (TIM): JYG24_06395.
6) D-Glyceraldehyde 3-phosphate <=> 3-Phospho-D-glyceroyl phosphate. D-Glyceraldehyde 3-phosphate + Orthophosphate + NAD+ <=> 3-Phospho-D-glyceroyl phosphate + NADH + H+ (R01061, EC 1.2.1.12). Catalysed by glyceraldehyde 3-phosphate dehydrogenase (phosphorylating): gap (JYG24_12870).
7) 3-Phospho-D-glyceroyl phosphate <=> 3-Phospho-D-glycerate. Reaction R01512.
8) 3-Phospho-D-glycerate <=> 2-Phospho-D-glycerate. Reaction R01518.
9) 2-Phospho-D-glycerate <=> Phosphoenolpyruvate. 2-Phospho-D-glycerate <=> Phosphoenolpyruvate + H2O (R00658, EC 4.2.1.11). Catalysed by enolase 1/2/3: eno (JYG24_09330), eno (JYG24_09400).
10) Phosphoenolpyruvate => Pyruvate. ATP + Pyruvate <=> ADP + Phosphoenolpyruvate (R00200, EC 2.7.1.40). Catalysed by pyruvate kinase: pyk (JYG24_10115).

[Reaction sequence 2 (genes listed for only part of it)]
1) Oxaloacetate => Phosphoenolpyruvate. GTP + Oxaloacetate <=> GDP + Phosphoenolpyruvate + CO2 (R00431, EC 4.1.1.32). Catalysed by phosphoenolpyruvate carboxykinase (GTP): JYG24_00470. Alternatively: ITP + Oxaloacetate <=> IDP + Phosphoenolpyruvate + CO2 (R00726, EC 4.1.1.32). Catalysed by phosphoenolpyruvate carboxykinase (GTP): JYG24_00470.
2) Phosphoenolpyruvate <=> 2-Phospho-D-glycerate. Reaction R00658 (eno), as in step 9 of reaction sequence 1.
3) 2-Phospho-D-glycerate <=> 3-Phospho-D-glycerate. Reaction R01518.
4) 3-Phospho-D-glycerate <=> 3-Phospho-D-glyceroyl phosphate. Reaction R01512.
5) 3-Phospho-D-glyceroyl phosphate <=> D-Glyceraldehyde 3-phosphate. Reaction R01061 (gap), as in step 6 of reaction sequence 1.
6) D-Glyceraldehyde 3-phosphate <=> Glycerone phosphate. Reaction R01015 (JYG24_06395), as in step 5 of reaction sequence 1.
7) Glycerone phosphate + D-Glyceraldehyde 3-phosphate <=> D-Fructose 1,6-bisphosphate. Reaction R01068 (fbaA), as in step 4 of reaction sequence 1.
8) D-Fructose 1,6-bisphosphate => D-Fructose 6-phosphate. Reaction R00762.

[Further reactions]
Pyruvate <=> Acetyl-CoA. 2 Reduced ferredoxin + Acetyl-CoA + CO2 + 2 H+ <=> 2 Oxidized ferredoxin + Pyruvate + CoA (R01196, EC 1.2.7.1). Catalysed by pyruvate-ferredoxin/flavodoxin oxidoreductase: nifJ (JYG24_04845).
Enzyme N6-(dihydrolipoyl)lysine <=> Enzyme N6-(lipoyl)lysine. Enzyme N6-(dihydrolipoyl)lysine + NAD+ <=> Enzyme N6-(lipoyl)lysine + NADH + H+ (R07618, EC 1.8.1.4). Catalysed by dihydrolipoyl dehydrogenase: lpdA (JYG24_07675).
alpha-D-Glucose <=> beta-D-Glucose (R01602, EC 5.1.3.3). Catalysed by aldose 1-epimerase: JYG24_04135.
alpha-D-Glucose 6-phosphate <=> beta-D-Glucose 6-phosphate (R02739, EC 5.3.1.9). Catalysed by glucose-6-phosphate isomerase: pgi.
alpha-D-Glucose 6-phosphate <=> beta-D-Fructose 6-phosphate (R02740, EC 5.3.1.9). Catalysed by glucose-6-phosphate isomerase: pgi.
Pyruvate <=> Phosphoenolpyruvate. ATP + Pyruvate + Orthophosphate <=> AMP + Phosphoenolpyruvate + Diphosphate (R00206, EC 2.7.9.1). Catalysed by pyruvate, orthophosphate dikinase: JYG24_05635.
Acetate => Acetyl-CoA. ATP + Acetate + CoA <=> AMP + Diphosphate + Acetyl-CoA (R00235, EC 6.2.1.1). Catalysed by acetyl-CoA synthetase: acs (JYG24_11320).
Acetaldehyde <=> Acetate. Acetaldehyde + NAD+ + H2O <=> Acetate + NADH + H+ (R00710, EC 1.2.1.3). Catalysed by aldehyde dehydrogenase (NAD+): JYG24_09740.
Ethanol <=> Acetaldehyde. Ethanol + NAD+ <=> Acetaldehyde + NADH + H+ (R00754, EC 1.1.1.1). Catalysed by acetaldehyde dehydrogenase / alcohol dehydrogenase: adhE (JYG24_00060), adhE (JYG24_00065).

The pathway described above: Glycolysis / Gluconeogenesis - Lentisphaerota bacterium zth2
KEGG pathway lbv00010
Class: Metabolism > Carbohydrate metabolism

[Modules complete in this genome]
Glycolysis, core module involving three-carbon compounds (M00002)
Glycolysis (Embden-Meyerhof pathway), glucose => pyruvate (M00001)
Pyruvate oxidation, pyruvate => acetyl-CoA (M00307)
